Chlorocyclohexane and chlorobenzene degradation - Sphingomonas morindae
KEGG pathway smor00361
Organism: Sphingomonas morindae (Prokaryotes > Bacteria > Alphaproteobacteria > Sphingomonas)
The steps and any description are KEGG's general ones. This genome's genes are matched to them by orthology.
Only part of this genome's gene assignments is listed here.
Class: Metabolism > Xenobiotics biodegradation and metabolism

## Reactions
* 2,5-Dichloro-carboxymethylenebut-2-en-4-olide => 2,5-Dichloro-4-oxohex-2-enedioate. 2,5-Dichloro-carboxymethylenebut-2-en-4-olide + H2O <=> 2,5-Dichloro-4-oxohex-2-enedioate (R06835, EC 3.1.1.45). Catalysed by carboxymethylenebutenolidase: LHA26_02470, LHA26_09030, LHA26_18015.
* Chloroacetic acid => Glycolate. Chloroacetic acid + H2O <=> Glycolate + Hydrochloric acid (R05287, EC 3.8.1.3). Catalysed by haloacetate dehalogenase: LHA26_16500.
* cis-2-Chloro-4-carboxymethylenebut-2-en-1,4-olide => 2-Chloromaleylacetate. cis-2-Chloro-4-carboxymethylenebut-2-en-1,4-olide + H2O <=> 2-Chloromaleylacetate (R05511, EC 3.1.1.45). Catalysed by carboxymethylenebutenolidase: LHA26_02470, LHA26_09030, LHA26_18015.
* trans-4-Carboxymethylenebut-2-en-4-olide => 2-Maleylacetate. trans-4-Carboxymethylenebut-2-en-4-olide + H2O <=> 2-Maleylacetate (R06838, EC 3.1.1.45). Catalysed by carboxymethylenebutenolidase: LHA26_02470, LHA26_09030, LHA26_18015.
* cis-4-Carboxymethylenebut-2-en-4-olide => 2-Maleylacetate. cis-4-Carboxymethylenebut-2-en-4-olide + H2O <=> 2-Maleylacetate (R03893, EC 3.1.1.45). Catalysed by carboxymethylenebutenolidase: LHA26_02470, LHA26_09030, LHA26_18015.
* Protoanemonin => cis-Acetylacrylate. Protoanemonin + H2O <=> cis-Acetylacrylate (R05510, EC 3.1.1.45). Catalysed by carboxymethylenebutenolidase: LHA26_02470, LHA26_09030, LHA26_18015.
* 2,3,5-Trichlorodienelactone => 2,3,5-Trichloromaleylacetate. 2,3,5-Trichlorodienelactone + H2O <=> 2,3,5-Trichloromaleylacetate (R09136, EC 3.1.1.45). Catalysed by carboxymethylenebutenolidase: LHA26_02470, LHA26_09030, LHA26_18015.
